Organism: Calotropis gigantea
Source: CgiganteaCyc enzyme list, placed on PMN pathways by enzyme name (computationally predicted pathway/genome database)

Reactions in order:
1. chorismate => prephenate (EC 5.4.99.5)
   enzyme: chorismate mutase, encoded by CAL_G011248, CAL_G011252, CAL_G002156
2. prephenate + L-glutamate <=> L-arogenate + 2-oxoglutarate (EC 2.6.1.79)
   no enzyme is linked to this step in the database
3. H+ + L-arogenate => CO2 + H2O + L-phenylalanine (EC 4.2.1.91)
   enzyme: arogenate dehydratase, encoded by CAL_G015351, CAL_G014810, CAL_G002911
4. L-arogenate + NADP+ => L-tyrosine + CO2 + NADPH (EC 1.3.1.78)
   enzyme: arogenate dehydrogenase, encoded by CAL_G002586
   follows step 2

Genes (7): CAL_G011248, CAL_G011252, CAL_G002156, CAL_G015351, CAL_G014810, CAL_G002911, CAL_G002586

Pathway name: superpathway of L-phenylalanine and L-tyrosine biosynthesis

Identifier: PWY-3481
Pathway class: Amino Acid Biosynthesis
Sub-pathways: L-phenylalanine biosynthesis II; L-tyrosine biosynthesis II
Evidence in the reference record: computational

Summary (from the reference record of this pathway):
The three aromatic amino acids tryptophan, tyrosine, and phenylalanine are all derived from a common precursor chorismate. In tyrosine and phenylalanine biosynthesis, chorismate is first converted to an intermediate prephenate. There are two possible routes to synthesize phenylalanine or tyrosine from the intermediate prephenate: 1) via arogenate by the activity of prephenate aminotransferase, illustrated here, or 2) via phenylpyruvate by the activity of prephenate dehydratase for phenylalanine synthesis, or via hydroxyphenylpyruvate by the activity of prephenate dehydrogenase for tyrosine synthesis. The latter route has been confirmed in many microorganisms including E.coli and yeast. In fact, the two alternative routes have been reported co-exist in microorganisms. However, compiling evidence suggests that many plants may only employ the arogenate route for phenylalanine and tyrosine synthesis. There is so far no sound evidence support the other route in plants.
